# Phenylalanine, tyrosine and tryptophan biosynthesis - Streptococcus ruminantium
KEGG pathway srq00400
Organism: Streptococcus ruminantium (Prokaryotes > Bacteria > Bacilli > Streptococcus)
The steps and any description are KEGG's general ones. This genome's genes are matched to them by orthology.
Class: Metabolism > Amino acid metabolism

Shikimate pathway, phosphoenolpyruvate + erythrose-4P => chorismate (module M00022, partly present):
1) Phosphoenolpyruvate + D-Erythrose 4-phosphate => 2-Dehydro-3-deoxy-D-arabino-heptonate 7-phosphate. Phosphoenolpyruvate + D-Erythrose 4-phosphate + H2O <=> 2-Dehydro-3-deoxy-D-arabino-heptonate 7-phosphate + Orthophosphate (R01826, EC 2.5.1.54). Catalysed by 3-deoxy-7-phosphoheptulonate synthase: SR187_6080.
2) 2-Dehydro-3-deoxy-D-arabino-heptonate 7-phosphate => 3-Dehydroquinate. 2-Dehydro-3-deoxy-D-arabino-heptonate 7-phosphate <=> 3-Dehydroquinate + Orthophosphate (R03083, EC 4.2.3.4). Catalysed by 3-dehydroquinate synthase: SR187_6075.
3) 3-Dehydroquinate <=> 3-Dehydroshikimate. 3-Dehydroquinate <=> 3-Dehydroshikimate + H2O (R03084, EC 4.2.1.10). Catalysed by 3-dehydroquinate dehydratase I: SR187_6125.
4) 3-Dehydroshikimate <=> Shikimate. Reaction R02413. No gene is listed for this step.
5) Shikimate => Shikimate 3-phosphate. ATP + Shikimate <=> ADP + Shikimate 3-phosphate (R02412, EC 2.7.1.71). Catalysed by shikimate kinase: SR187_6065.
6) Shikimate 3-phosphate <=> 5-O-(1-Carboxyvinyl)-3-phosphoshikimate. Phosphoenolpyruvate + Shikimate 3-phosphate <=> Orthophosphate + 5-O-(1-Carboxyvinyl)-3-phosphoshikimate (R03460, EC 2.5.1.19). Catalysed by 3-phosphoshikimate 1-carboxyvinyltransferase: SR187_6070.
7) 5-O-(1-Carboxyvinyl)-3-phosphoshikimate => Chorismate. 5-O-(1-Carboxyvinyl)-3-phosphoshikimate <=> Chorismate + Orthophosphate (R01714, EC 4.2.3.5). Catalysed by chorismate synthase: SR187_6120.

Phenylalanine biosynthesis, chorismate => phenylpyruvate => phenylalanine (module M00024, partly present):
1) Chorismate <=> Prephenate (R01715, EC 5.4.99.5). Catalysed by chorismate mutase: SR187_6685.
2) Prephenate => Phenylpyruvate. Prephenate <=> Phenylpyruvate + H2O + CO2 (R01373, EC 4.2.1.51). Catalysed by prephenate dehydratase: SR187_6060.
3) Phenylpyruvate <=> L-Phenylalanine. Reaction R00694. No gene is listed for this step.

Further reactions:
- Prephenate <=> 3-(4-Hydroxyphenyl)pyruvate. Prephenate + NAD+ <=> 3-(4-Hydroxyphenyl)pyruvate + CO2 + NADH + H+ (R01728, EC 1.3.1.12). Catalysed by prephenate dehydrogenase: SR187_6115.
- L-Arogenate => L-Phenylalanine. L-Arogenate <=> L-Phenylalanine + H2O + CO2 (R00691, EC 4.2.1.51). Catalysed by prephenate dehydratase: SR187_6060.
